Flp/Tad pili in Apilactobacillus kunkeei DSMZ 12361

Genome GCF_019575995.1 (Bacilli); 1 of 12 orthologous groups present.

- TadD, Flp/Tad pilus assembly pilotin TadD, contains TPR repeats (COG5010): K2W83_RS03875 (WP_054450068.1, 420 aa)
Not found in this genome: CpaA (COG4960), CpaB (COG3745), CpaC (COG4964), CpaE (COG4963), CpaF (COG4962), Flp (COG3847), RcpB (COG6008), TadB (COG4965), TadC (COG2064), TadE (COG4961), TadF (COG6007)
